Ribosome - Candidatus Doolittlea endobia
KEGG pathway den03010
Organism: Candidatus Doolittlea endobia (Prokaryotes > Bacteria > Enterobacteria > Doolittlea)
Projected from a reference pathway through KEGG orthologs, so not all of it need apply to this organism.
Class: Genetic Information Processing > Translation

[Genes]
* rpsA (MHIR_DE00683): 30S ribosomal protein S1 [K02945]
* rpsB (MHIR_DE00691): 30S ribosomal protein S2 [K02967]
* rpsC (MHIR_DE00582): 30S ribosomal protein S3 [K02982]
* rpsD (MHIR_DE00563): 30S ribosomal protein S4 [K02986]
* rpsE (MHIR_DE00571): 30S ribosomal protein S5 [K02988]
* rpsF (MHIR_DE00249): 30S ribosomal protein S6 [K02990]
* rpsG (MHIR_DE00642): 30S ribosomal protein S7 [K02992]
* rpsH (MHIR_DE00574): 30S ribosomal protein S8 [K02994]
* rpsI (MHIR_DE00037): 30S ribosomal protein S9 [K02996]
* rpsJ (MHIR_DE00589): 30S ribosomal protein S10 [K02946]
* rpsK (MHIR_DE00564): 30S ribosomal protein S11 [K02948]
* rpsL (MHIR_DE00643): 30S ribosomal protein S12 [K02950]
* rpsM (MHIR_DE00565): 30S ribosomal protein S13 [K02952]
* rpsN (MHIR_DE00575): 30S ribosomal protein S14 [K02954]
* rpsO (MHIR_DE00669): 30S ribosomal protein S15 [K02956]
* rpsP (MHIR_DE00026): 30S ribosomal protein S16 [K02959]
* rpsQ (MHIR_DE00579): 30S ribosomal protein S17 [K02961]
* rpsR (MHIR_DE00251): 30S ribosomal protein S18 [K02963]
* rpsS (MHIR_DE00584): 30S ribosomal protein S19 [K02965]
* rpsT (MHIR_DE00136): 30S ribosomal protein S20 [K02968]
* rpsU (MHIR_DE00624): 30S ribosomal protein S21 [K02970]
* rplA (MHIR_DE00381): 50S ribosomal protein L1 [K02863]
* rplB (MHIR_DE00585): 50S ribosomal protein L2 [K02886]
* rplC (MHIR_DE00588): 50S ribosomal protein L3 [K02906]
* rplD (MHIR_DE00587): 50S ribosomal protein L4 [K02926]
* rplE (MHIR_DE00576): 50S ribosomal protein L5 [K02931]
* rplF (MHIR_DE00573): 50S ribosomal protein L6 [K02933]
* rplL (MHIR_DE00379): 50S ribosomal protein L7/L12 [K02935]
* rplI (MHIR_DE00252): 50S ribosomal protein L9 [K02939]
* rplJ (MHIR_DE00380): 50S ribosomal protein L10 [K02864]
* rplK (MHIR_DE00382): 50S ribosomal protein L11 [K02867]
* rplM (MHIR_DE00036): 50S ribosomal protein L13 [K02871]
* rplN (MHIR_DE00578): 50S ribosomal protein L14 [K02874]
* rplO (MHIR_DE00569): 50S ribosomal protein L15 [K02876]
* rplP (MHIR_DE00581): 50S ribosomal protein L16 [K02878]
* rplQ (MHIR_DE00561): 50S ribosomal protein L17 [K02879]
* rplR (MHIR_DE00572): 50S ribosomal protein L18 [K02881]
* rplS (MHIR_DE00029): 50S ribosomal protein L19 [K02884]
* rplT (MHIR_DE00048): 50S ribosomal protein L20 [K02887]
* rplU (MHIR_DE00246): 50S ribosomal protein L21 [K02888]
* rplV (MHIR_DE00583): 50S ribosomal protein L22 [K02890]
* rplW (MHIR_DE00586): 50S ribosomal protein L23 [K02892]
* rplX (MHIR_DE00577): 50S ribosomal protein L24 [K02895]
* rplY (MHIR_DE00605): 50S ribosomal protein L25 [K02897]
* rpmA (MHIR_DE00598): 50S ribosomal protein L27 [K02899]
* rpmB (MHIR_DE00089): 50S ribosomal protein L28 [K02902]
* rpmC (MHIR_DE00580): 50S ribosomal protein L29 [K02904]
* rpmD (MHIR_DE00570): 50S ribosomal protein L30 [K02907]
* rpmE (MHIR_DE00161): 50S ribosomal protein L31 [K02909]
* rpmF (MHIR_DE00215): 50S ribosomal protein L32 [K02911]
* rpmG (MHIR_DE00088): 50S ribosomal protein L33 [K02913]
* rpmH (MHIR_DE00270): 50S ribosomal protein L34 [K02914]
* rpmI (MHIR_DE00049): 50S ribosomal protein L35 [K02916]
* rpmJ (MHIR_DE00567): 50S ribosomal protein L36 [K02919]
* MHIR_DE00408: 16S ribosomal RNA [K01977]
* MHIR_DE00443: 23S ribosomal RNA [K01980]
* MHIR_DE00442: 5S ribosomal RNA [K01985]
